Amino sugar and nucleotide sugar metabolism - Microbacterium plantarum
KEGG pathway mpln00520
Organism: Microbacterium plantarum (Prokaryotes > Bacteria > Actinomycetota > Microbacterium)
The steps and any description are KEGG's general ones. This genome's genes are matched to them by orthology.
Class: Metabolism > Glycan biosynthesis and metabolism

UDP-MurNAc biosynthesis, Fru-6P => UDP-MurNAc (module M00995, complete in this genome):
1. D-Fructose 6-phosphate => D-Glucosamine 6-phosphate. L-Glutamine + D-Fructose 6-phosphate <=> L-Glutamate + D-Glucosamine 6-phosphate (R00768, EC 2.6.1.16). Catalysed by glutamine---fructose-6-phosphate transaminase (isomerizing): glmS (VC184_13235).
2. D-Glucosamine 6-phosphate <=> alpha-D-Glucosamine 1-phosphate. alpha-D-Glucosamine 1-phosphate <=> D-Glucosamine 6-phosphate (R02060, EC 5.4.2.10). Catalysed by phosphoglucosamine mutase: glmM (VC184_13270).
3. alpha-D-Glucosamine 1-phosphate => N-Acetyl-alpha-D-glucosamine 1-phosphate. Acetyl-CoA + alpha-D-Glucosamine 1-phosphate <=> CoA + N-Acetyl-alpha-D-glucosamine 1-phosphate (R05332, EC 2.3.1.157). Catalysed by bifunctional UDP-N-acetylglucosamine pyrophosphorylase / glucosamine-1-phosphate N-acetyltransferase: glmU (VC184_08825).
4. N-Acetyl-alpha-D-glucosamine 1-phosphate => UDP-N-acetyl-alpha-D-glucosamine. UTP + N-Acetyl-alpha-D-glucosamine 1-phosphate <=> Diphosphate + UDP-N-acetyl-alpha-D-glucosamine (R00416, EC 2.7.7.23). Catalysed by bifunctional UDP-N-acetylglucosamine pyrophosphorylase / glucosamine-1-phosphate N-acetyltransferase: glmU.
5. UDP-N-acetyl-alpha-D-glucosamine => UDP-N-acetyl-3-(1-carboxyvinyl)-D-glucosamine. Phosphoenolpyruvate + UDP-N-acetyl-alpha-D-glucosamine <=> UDP-N-acetyl-3-(1-carboxyvinyl)-D-glucosamine + Orthophosphate (R00660, EC 2.5.1.7). Catalysed by UDP-N-acetylglucosamine 1-carboxyvinyltransferase: murA (VC184_06925).
6. UDP-N-acetyl-3-(1-carboxyvinyl)-D-glucosamine => UDP-N-acetylmuramate. UDP-N-acetylmuramate + NAD+ <=> UDP-N-acetyl-3-(1-carboxyvinyl)-D-glucosamine + NADH + H+ (R03191, EC 1.3.1.98). Catalysed by UDP-N-acetylmuramate dehydrogenase: VC184_03815. Alternatively: UDP-N-acetylmuramate + NADP+ <=> UDP-N-acetyl-3-(1-carboxyvinyl)-D-glucosamine + NADPH + H+ (R03192, EC 1.3.1.98). Catalysed by UDP-N-acetylmuramate dehydrogenase: VC184_03815.

UDP-Glc biosynthesis, Glc => UDP-Glc (module M00549, complete in this genome):
1. alpha-D-Glucose => alpha-D-Glucose 6-phosphate. ATP + alpha-D-Glucose <=> ADP + alpha-D-Glucose 6-phosphate (R01786, EC 2.7.1.2). Catalysed by glucokinase: VC184_05325, VC184_14600. Alternatively: Polyphosphate + alpha-D-Glucose <=> Polyphosphate + alpha-D-Glucose 6-phosphate (R02189, EC 2.7.1.63). Catalysed by polyphosphate glucokinase: VC184_05965.
2. alpha-D-Glucose 6-phosphate <=> D-Glucose 1-phosphate. D-Glucose 1-phosphate <=> alpha-D-Glucose 6-phosphate (R00959, EC 5.4.2.2). Catalysed by phosphoglucomutase: pgm (VC184_02755).
3. D-Glucose 1-phosphate <=> UDP-glucose. UTP + D-Glucose 1-phosphate <=> Diphosphate + UDP-glucose (R00289, EC 2.7.7.9). Catalysed by UTP--glucose-1-phosphate uridylyltransferase: galU (VC184_09640).

GDP-Man biosynthesis, Fru-6P => GDP-Man (module M01000, complete in this genome):
1. D-Fructose 6-phosphate <=> D-Mannose 6-phosphate. D-Mannose 6-phosphate <=> D-Fructose 6-phosphate (R00772, EC 5.3.1.8). Catalysed by mannose-6-phosphate isomerase: manA (VC184_12030).
2. D-Mannose 6-phosphate <=> D-Mannose 1-phosphate (R01818, EC 5.4.2.8). Catalysed by phosphomannomutase: VC184_12280.
3. D-Mannose 1-phosphate <=> GDP-mannose. GTP + D-Mannose 1-phosphate <=> Diphosphate + GDP-mannose (R00885, EC 2.7.7.13). Catalysed by mannose-1-phosphate guanylyltransferase: VC184_12370.

UDP-Gal biosynthesis, Gal => UDP-Gal (module M00554, complete in this genome):
1. alpha-D-Galactose => alpha-D-Galactose 1-phosphate. ATP + alpha-D-Galactose <=> ADP + alpha-D-Galactose 1-phosphate (R01092, EC 2.7.1.6). Catalysed by galactokinase: galK (VC184_02485).
2. alpha-D-Galactose 1-phosphate <=> UDP-alpha-D-galactose. UDP-glucose + alpha-D-Galactose 1-phosphate <=> D-Glucose 1-phosphate + UDP-alpha-D-galactose (R00955, EC 2.7.7.12). Catalysed by UDPglucose--hexose-1-phosphate uridylyltransferase: galT (VC184_02490).

UDP-Galf biosynthesis, UDP-Glc => UDP-Galf (module M01004, complete in this genome):
1. UDP-glucose <=> UDP-alpha-D-galactose (R00291, EC 5.1.3.2). Catalysed by UDP-glucose 4-epimerase: galE (VC184_02500).
2. UDP-alpha-D-galactose <=> UDP-alpha-D-galactofuranose (R00505, EC 5.4.99.9). Catalysed by UDP-galactopyranose mutase: glf (VC184_12075).

Further reactions:
- UDP-glucose => UDP-glucuronate. UDP-glucose + H2O + 2 NAD+ <=> UDP-glucuronate + 2 NADH + 2 H+ (R00286, EC 1.1.1.22). Catalysed by UDPglucose 6-dehydrogenase: VC184_13670.
- D-Glucosamine 6-phosphate => D-Fructose 6-phosphate. D-Glucosamine 6-phosphate + H2O <=> D-Fructose 6-phosphate + Ammonia (R00765, EC 3.5.99.6). Catalysed by glucosamine-6-phosphate deaminase: nagB (VC184_00955).
- UDP-N-acetyl-alpha-D-glucosamine <=> UDP-N-acetyl-D-mannosamine (R00420, EC 5.1.3.14). Catalysed by UDP-N-acetylglucosamine 2-epimerase (non-hydrolysing): VC184_12125.
- N-Acetyl-D-glucosamine 6-phosphate => D-Glucosamine 6-phosphate. N-Acetyl-D-glucosamine 6-phosphate + H2O <=> D-Glucosamine 6-phosphate + Acetate (R02059, EC 3.5.1.25). Catalysed by N-acetylglucosamine-6-phosphate deacetylase: nagA (VC184_12545).
- N-Acetyl-D-glucosamine => N-Acetyl-D-glucosamine 6-phosphate. Protein N(pi)-phospho-L-histidine + N-Acetyl-D-glucosamine <=> Protein histidine + N-Acetyl-D-glucosamine 6-phosphate (R05199, EC 2.7.1.193). Catalysed by N-acetylglucosamine PTS system EIICBA or EIICB component: nagE (VC184_00945).
- Chitobiose => N-Acetyl-D-glucosamine. Chitobiose + H2O <=> 2 N-Acetyl-D-glucosamine (R00022, EC 3.2.1.52). Catalysed by beta-N-acetylhexosaminidase: VC184_01185; hexosaminidase: VC184_12540.
- N-Acetylmuramic acid 6-phosphate <=> N-Acetyl-D-glucosamine 6-phosphate. (R)-Lactate + N-Acetyl-D-glucosamine 6-phosphate <=> N-Acetylmuramic acid 6-phosphate + H2O (R08555, EC 4.2.1.126). Catalysed by N-acetylmuramic acid 6-phosphate etherase: murQ (VC184_15385).
- alpha-D-Glucose 6-phosphate <=> beta-D-Fructose 6-phosphate (R02740, EC 5.3.1.9). Catalysed by glucose-6-phosphate isomerase: pgi (VC184_03255), VC184_05685.
- alpha-D-Glucose 6-phosphate <=> D-Fructose 6-phosphate (R13199, EC 5.3.1.9). Catalysed by glucose-6-phosphate isomerase: pgi, VC184_05685.
- D-Glucose 1-phosphate <=> ADP-glucose. ATP + D-Glucose 1-phosphate <=> Diphosphate + ADP-glucose (R00948, EC 2.7.7.27). Catalysed by glucose-1-phosphate adenylyltransferase: glgC (VC184_05810).
- D-Glucose 1-phosphate => dTDP-glucose. dTTP + D-Glucose 1-phosphate <=> Diphosphate + dTDP-glucose (R02328, EC 2.7.7.24). Catalysed by glucose-1-phosphate thymidylyltransferase: rfbA (VC184_12165).
- UDP-L-arabinose <=> UDP-L-arabinofuranose (R09009, EC 5.4.99.9). Catalysed by UDP-galactopyranose mutase: glf.
- Arabinan => L-Arabinose. Arabinan + H2O <=> Arabinan + L-Arabinose (R01762, EC 3.2.1.55). Catalysed by alpha-L-arabinofuranosidase: VC184_02295, VC184_02510, VC184_02645, VC184_10850.
- D-Fructose => D-Fructose 6-phosphate. ATP + D-Fructose <=> ADP + D-Fructose 6-phosphate (R00760, EC 2.7.1.4). Catalysed by fructokinase: VC184_13830.

Compounds on the reference map, across all species:
UDP-glucose; D-Glucose; UDP-N-acetyl-alpha-D-glucosamine; UDP-alpha-D-galactose; D-Fructose 6-phosphate; D-Fructose; GDP-mannose; D-Glucose 1-phosphate; N-Acetyl-D-glucosamine; D-Mannose; UDP-glucuronate; D-Xylose; UDP-D-xylose; D-Glucuronate; UDP-N-acetyl-D-galactosamine; D-Arabinose; L-Arabinose; alpha-D-Glucose; D-Mannose 6-phosphate; GDP-L-fucose; D-Glucosamine; D-Galacturonate; D-Glucosamine 6-phosphate; N-Acetyl-D-glucosamine 6-phosphate; GDP-glucose; alpha-D-Galactose 1-phosphate; Chitin; ADP-glucose; CDP-glucose; UDP-D-galacturonate; D-Mannose 1-phosphate; N-Acetyl-D-mannosamine; alpha-D-Glucose 6-phosphate; Pectin; Chitosan; dTDP-glucose; UDP-L-arabinose; GDP-D-mannuronate; alpha-D-Galactose; L-Fucose; UDP-N-acetylmuramate; N-Acetyl-D-galactosamine; UDP-N-acetyl-D-mannosamine; UDP-apiose; Chitobiose; D-Galactosamine; GDP-L-galactose; 1,4-beta-D-Xylan; Arabinan; N-Acetylmuramate; L-Fucose 1-phosphate; UDP-alpha-D-galactofuranose; alpha-D-Xylose 1-phosphate; beta-L-Arabinose 1-phosphate; 1-Phospho-alpha-D-galacturonate; N-Acetyl-D-mannosamine 6-phosphate; N-Acetyl-alpha-D-glucosamine 1-phosphate; UDP-N-acetyl-3-(1-carboxyvinyl)-D-glucosamine; D-Glucuronate 1-phosphate; D-Glucosaminide; alpha-D-Glucosamine 1-phosphate; N-Acetyl-D-galactosamine 6-phosphate; D-Galactosamine 6-phosphate; UDP-6-sulfoquinovose; GDP-L-gulose; alpha-D-Arabinopyranose 1-phosphate; N-Acetylmuramic acid 6-phosphate; GDP-D-arabinopyranose; N-Acetyl-alpha-D-galactosamine 1-phosphate; UDP-L-arabinofuranose; 1,6-Anhydro-N-acetyl-beta-muramate; N-Acetylmuramic acid alpha-1-phosphate; alpha-D-Galactosamine 1-phosphate

Modules complete in this genome:
- UDP-Glc biosynthesis, Glc => UDP-Glc (M00549)
- UDP-Gal biosynthesis, Gal => UDP-Gal (M00554)
- UDP-GlcNAc biosynthesis, prokaryotes, Fru-6P => UDP-GlcNAc (M00909)
- UDP-MurNAc biosynthesis, Fru-6P => UDP-MurNAc (M00995)
- UDP-Galf biosynthesis, UDP-Glc => UDP-Galf (M01004)
- GDP-Man biosynthesis, Fru-6P => GDP-Man (M01000)

Related pathways:
- Glycolysis / Gluconeogenesis; Pentose and glucuronate interconversions; Fructose and mannose metabolism; Galactose metabolism; Ascorbate and aldarate metabolism; Starch and sucrose metabolism; Streptomycin biosynthesis; Polyketide sugar unit biosynthesis; Acarbose and validamycin biosynthesis; Biosynthesis of various nucleotide sugars; Peptidoglycan biosynthesis
